EMBL GEMs Sinomonas atrocyanea KCTC 3377: Fructose and mannose metabolism
Organism: Sinomonas atrocyanea KCTC 3377
3 reactions and 2 genes.
The model file names no subsystems; reactions are grouped by the subsystem or pathway that their identifiers have in BiGG, VMH, KEGG or MetaCyc, so a group may be only a fragment of its pathway.

1. D Fructose 1 phosphate D glyceraldehyde 3 phosphate lyase (FBA2), EC 4.1.2.13
   D-Fructose 1-phosphate <-> Dihydroxyacetone phosphate + D-Glyceraldehyde  (cytosol)
   Genes: WP_066494299.1

2. L-rhamnose transport via proton symport (RMNt)
   H+ [extracellular space] + L-Rhamnose [extracellular space] -> H+ [cytosol] + L-Rhamnose [cytosol]

3. D sorbitol dehydrogenase  D fructose producing (SBTD_D2), EC 1.1.1.15
   NAD+ + D-Sorbitol -> D-Fructose + H+ + NADH  (cytosol)
   Genes: WP_084249793.1